L-leucine biosynthesis in Roseovarius azorensis

Class: Amino-acid biosynthesis. Proteins placed by automatic annotation (unreviewed entries).

Sub-pathway: L-leucine from 3-methyl-2-oxobutanoate
Step 1 of 4: 2-isopropylmalate synthase (EC 2.3.3.13). Genes: leuA (SAMN05443999_10843, A0A1H7T3J5)
  3-methyl-2-oxobutanoate + acetyl-CoA + H2O = (2S)-2-isopropylmalate + CoA + H(+) [RHEA:21524]
Step 2 of 4: 3-isopropylmalate dehydratase (EC 4.2.1.33). Genes: leuC (SAMN05443999_11124, A0A1H7UUM0), leuD (SAMN05443999_11125, A0A1H7UV32)
  (2R,3S)-3-isopropylmalate = (2S)-2-isopropylmalate [RHEA:32287]
Step 3 of 4: 3-isopropylmalate dehydrogenase (EC 1.1.1.85). Genes: leuB (SAMN05443999_11128, A0A1H7UVB7)
  (2R,3S)-3-isopropylmalate + NAD(+) = 4-methyl-2-oxopentanoate + CO2 + NADH [RHEA:32271]
Step 4 of 4: branched-chain-amino-acid transaminase (EC 2.6.1.42). Genes: ilvE (SAMN05443999_11121, A0A1H7UVA7)
  L-valine + 2-oxoglutarate = 3-methyl-2-oxobutanoate + L-glutamate [RHEA:24813]
  L-leucine + 2-oxoglutarate = 4-methyl-2-oxopentanoate + L-glutamate [RHEA:18321]
  L-isoleucine + 2-oxoglutarate = (S)-3-methyl-2-oxopentanoate + L-glutamate [RHEA:24801]
